1-deoxy-D-xylulose 5-phosphate biosynthesis in Maioricimonas rarisocia

Class: Metabolic intermediate biosynthesis. Proteins placed by automatic annotation (unreviewed entries).

Sub-pathway: 1-deoxy-D-xylulose 5-phosphate from D-glyceraldehyde 3-phosphate and pyruvate
Step 1 of 1: 1-deoxy-D-xylulose-5-phosphate synthase (EC 2.2.1.7). Genes: dxs_1 (Mal4_47910, A0A517ZD92)
  D-glyceraldehyde 3-phosphate + pyruvate + H(+) = 1-deoxy-D-xylulose 5-phosphate + CO2 [RHEA:12605]
